Organism: Setaria italica
Source: MapMan bin assignment (PLAZA 5.0)

Genes assigned to this bin (1):
- Seita.7G051000

MapMan bin: Protein biosynthesis > organelle machinery > mitochondrial ribosome > large ribosomal subunit proteome > component mtRPL27
Identifier: 17.7.1.1.24
Parent bin: Protein biosynthesis > organelle machinery > mitochondrial ribosome > large ribosomal subunit proteome
